A KEGG organism pathway
Organism: Strigops habroptila (Kakapo) (Eukaryotes > Animals > Birds > Psittaciformes)
Projected from a reference pathway through KEGG orthologs, so not all of it need apply to this organism.

Genes
* GET3 (115603561): ATPase ASNA1 [K01551; EC 7.3.2.7, 7.3.-.-]
* SRP14 (115606277): signal recognition particle subunit SRP14 [K03104]
* SRP19 (115600577): signal recognition particle subunit SRP19 [K03105]
* SRP54 (115606204): signal recognition particle subunit SRP54 [K03106; EC 3.6.5.4]
* SRP68 (115616853): signal recognition particle subunit SRP68 [K03107]
* SRP72 (115610933): signal recognition particle subunit SRP72 [K03108]
* UBA7 (115614212): signal recognition particle subunit SRP72 [K03108]
* SRP9 (115613511): signal recognition particle subunit SRP9 [K03109]
* SEC61G (115604132): protein transport protein SEC61 subunit gamma and related proteins [K07342]
* SEC61B (115604830): protein transport protein SEC61 subunit beta [K09481]
* HSPA5 (115617154): endoplasmic reticulum chaperone BiP isoform X1 [K09490; EC 5.6.1.10]
* SEC63 (115609274): translocation protein SEC63 [K09540]
* IMMP1L (115606291): mitochondrial inner membrane protease subunit 1 [K09647; EC 3.4.21.-]
* IMMP2L (115604870): mitochondrial inner membrane protease subunit 2 isoform X1 [K09648; EC 3.4.21.-]
* SEC61A2 (115605679): protein transport protein SEC61 subunit alpha [K10956]
* SEC61A1 (115614265): protein transport protein SEC61 subunit alpha [K10956]
* SEC62 (115612318): translocation protein SEC62 [K12275]
* SPCS1 (115614805): signal peptidase complex subunit 1 [K12946; EC 3.4.-.-]
* SPCS2 (115604102): signal peptidase complex subunit 2 [K12947; EC 3.4.-.-]
* SPCS3 (115610414): signal peptidase complex subunit 3 [K12948; EC 3.4.-.-]
* SEC11C (115603171): signal peptidase I [K13280; EC 3.4.21.89]
* SEC11A (115612530): signal peptidase I [K13280; EC 3.4.21.89]
* SRPRA (115616324): signal recognition particle receptor subunit alpha [K13431]
* SGTA (115618046): small glutamine-rich tetratricopeptide repeat-containing protein alpha [K16365]
* GET1 (115604429): tail-anchored protein insertion receptor WRB [K22384]
* GET4 (115606518): Golgi to ER traffic protein 4 [K23387]
* TMEM208 (115601147): transmembrane protein 208 isoform X1 [K27164]

The pathway described above: Protein export - Strigops habroptila (Kakapo)
KEGG pathway shab03060
Class: Genetic Information Processing > Folding, sorting and degradation
